Organism: Paraburkholderia sartisoli. Proteins placed by automatic annotation (unreviewed entries).

Sub-pathway: phenylpyruvate from prephenate
Step 1 of 1: prephenate dehydratase (EC 4.2.1.51); chorismate mutase (EC 5.4.99.5). Genes: SAMN05192564_101686 (A0A1H3ZCK5)
  prephenate + H(+) = 3-phenylpyruvate + CO2 + H2O [RHEA:21648]
  chorismate = prephenate [RHEA:13897]

Pathway: L-phenylalanine biosynthesis (amino-acid biosynthesis) in Paraburkholderia sartisoli.
